Regulon: HB53 targets
Species: Arabidopsis thaliana
Database: PlantRegMap
Transcription factor gene: AT5G66700
Family: HD-ZIP
Product: homeobox 53
Method: promoter scan with the factor's binding motif, no further support

Genes with the motif in their promoter (235):
AT5G10770, AT3G03000, AT5G61970, MAC5C, AT2G46360, ASP4, AT1G14240, AT4G26255, AT2G32140, DIN4, AT4G08039, AT5G55140, HO2, AT3G50505, AT3G52480, AT3G24216, SULTR1;3, UGT87A2, CAL, PFK7, ARD3, TBP2, AT1G60760, AT5G40690, CARB,
UMAMIT47, AT4G21640, BGLU25, CNBT1, AT5G42740, AT5G02330, AT1G52730, AT4G14500, AT5G20110, SNF7.1, AT5G14710, AT1G53200, AT2G03550, AT3G21610, RAP2.2, AT5G54215, AT3G20150, AT2G33360, VCS, AT1G01260, IAA33, GLTP3, AT1G78070, AT4G21630, AT5G05598,
AT1G35400, AT1G75530, AT2G34530, NFU3, AT3G23690, AT5G09850, AT5G26970, UMAMIT33, AT1G76280, GSTZ2, ATPC1, AT5G03010, AT2G48060, GL22, CCL, AT3G54000, CM3, AT5G02350, MYB105, AT2G42975, CS26, AT3G13650, SBP3, ASL1, AT1G24405,
AT5G44065, AT5G65650, ACR5, AT5G40900, AT3G58060, AT3G61480, AT1G51402, AT3G55140, AT5G61940, AT2G22941, UMAMIT46, MEF3, AT1G42980, APO3, AT3G50150, AT1G33480, AT5G07020, AT5G37474, AT3G47920, CRA1, AT2G43630, AT3G17060, AT2G35250, AT1G08280, AT2G45920,
AT5G43730, TMT3, CDPK19, AT2G42425, AT1G26690, NADK3, scpl20, RCAR3, GSTU23, AT2G36792, AT5G23900, AT1G14680, AT2G20940, AT1G28660, AGL49, AT5G41100, RHA1, MUB5, AT4G14650, AT1G72480, AT3G10610, FOLK, SLY2, ARF9, AT1G28390,
AT2G47010, AT4G14980, AT5G60370, AT5G24313, AT2G21640, AT1G79660, AT4G30260, SDR1, AT1G03982, AT2G35170, AT4G00975, AT2G35260, AT5G48290, NOV, AT4G01760, AT3G29410, AGP41, AT1G26796, AT5G27330, AT2G20950, AT4G33730, AT5G27340, GDI2, AT5G57400, CAT3,
RPH1, AT2G35130, AT1G57980, AT5G60010, AT4G15460, AT3G43150, BGLU34, AT2G27940, PYK10, PFK1, EDR2, AT2G34540, AST56, AT3G53402, BBX27, AT4G20000, SBT3.12, AT2G42970, AT3G45080, AT5G18260, AT4G39600, AT5G37540, TUB6, SPIK, AT4G25020,
MIR393b, AT1G76380, AT3G25590, THO1, AT2G38544, NOL, AT3G17740, PUB43, RNS1, AT3G62840, AT5G43740, HB-2, RLP30, TTG1, ZAR1, AT2G33970, XCT, AT5G28442, AT1G56020, AT5G18130, AT5G37530, AT1G28580, AT3G26480, AT1G68620, AT3G07730,
AT5G28350, AT3G25290, AT1G78840, MHX, ABCG20, AT3G51500, AT2G36940, PRXR1, BFT, AT1G49850, AT2G32795, POK2, PCFS4, AT1G19190, AT1G49500, EHD1, DGD2, AT5G58920, XDH2, AT3G09010, CYP96A4, PGR5, SCPL11, AT5G45275, AT2G44380,
MIR163, SCAMP3, AT3G53400, AT1G07650, AT4G14490, AT4G35710, NiaP, AT4G34910, AT3G45955, AT3G30540
